DTDP-L-rhamnose biosynthesis in Flavobacterium johnsoniae UW101

Class: Carbohydrate biosynthesis. Proteins placed by automatic annotation (unreviewed entries).

Member: dTDP-4-dehydrorhamnose 3,5-epimerase (EC 5.1.3.13). Genes: Fjoh_0333 (A5FN48)
  dTDP-4-dehydro-6-deoxy-alpha-D-glucose = dTDP-4-dehydro-beta-L-rhamnose [RHEA:16969]
Member: dTDP-4-dehydrorhamnose reductase (EC 1.1.1.133). Genes: Fjoh_0332 (A5FN47)
  dTDP-beta-L-rhamnose + NADP(+) = dTDP-4-dehydro-beta-L-rhamnose + NADPH + H(+) [RHEA:21796]
